One subsystem of KBase model GCF_001185205.1, a genome-scale metabolic model of Devosia sp. H5989: 85 reactions and 17 genes.
The model file names no subsystems; reactions are grouped by the subsystem or pathway that their identifiers have in BiGG, VMH, KEGG or MetaCyc, so a group may be only a fragment of its pathway.

1. Lysophospholipase L1 (2-acylglycerophosphoethanolamine, n-C16:1) (periplasm), EC 3.1.1.5
   H2O + 1-Acyl-sn-glycero-3-phosphoethanolamine hexadec-9-enoyl ⇌ H+ + Glycerophosphoethanolamine + hexadecenoate  (cytosol)
   Genes: XM25_RS06040 or XM25_RS14630

2. Lysophospholipase L2 (2-acylglycerophosphoethanolamine, n-C12:0), EC 3.1.1.5
   H2O + 2-Acyl-sn-glycero-3-phosphoethanolamine dodecanoyl ⇌ H+ + Glycerophosphoethanolamine + ddca  (cytosol)
   Genes: XM25_RS06040 or XM25_RS14630

3. Lysophospholipase L1 (2-acylglycerophosphoethanolamine, n-C18:1) (periplasm), EC 3.1.1.5
   H2O + L-2-Lysophosphatidylethanolamine ⇌ H+ + Glycerophosphoethanolamine + octadecenoate  (cytosol)
   Genes: XM25_RS06040 or XM25_RS14630

4. Lysophospholipase L2 (2-acylglycerophosphoethanolamine, n-C16:0), EC 3.1.1.5
   H2O + 2-Acyl-sn-glycero-3-phosphoethanolamine (n-C16:0) ⇌ H+ + Palmitate + Glycerophosphoethanolamine  (cytosol)
   Genes: XM25_RS06040 or XM25_RS14630

5. Lysophospholipase L1 (2-acylglycerophosphotidate, n-C16:0) (periplasm), EC 3.1.1.5
   H2O + 1-hexadecanoyl-sn-glycerol 3-phosphate ⇌ 2 H+ + Glycerol-3-phosphate + Palmitate  (cytosol)
   Genes: XM25_RS06040 or XM25_RS14630

6. Lysophospholipase L2 (2-acylglycerophosphotidate, n-C12:0), EC 3.1.1.5
   H2O + 2-dodecanoyl-sn-glycerol 3-phosphate ⇌ 2 H+ + Glycerol-3-phosphate + ddca  (cytosol)
   Genes: XM25_RS06040 or XM25_RS14630

7. Lysophospholipase L1 (2-acylglycerophosphotidate, n-C12:0) (periplasm), EC 3.1.1.5
   H2O + 1-dodecanoyl-sn-glycerol 3-phosphate ⇌ H+ + Glycerol-3-phosphate + ddca  (cytosol)
   Genes: XM25_RS06040 or XM25_RS14630

8. Lysophospholipase L2 (2-acylglycerophosphotidate, n-C18:1), EC 3.1.1.5
   H2O + 2-octadec-11-enoyl-sn-glycerol 3-phosphate ⇌ 2 H+ + Glycerol-3-phosphate + octadecenoate  (cytosol)
   Genes: XM25_RS06040 or XM25_RS14630

9. Lysophospholipase L1 (2-acylglycerophosphotidate, n-C18:1) (periplasm), EC 3.1.1.5
   H2O + 1-octadec-11-enoyl-sn-glycerol 3-phosphate ⇌ 2 H+ + Glycerol-3-phosphate + octadecenoate  (cytosol)
   Genes: XM25_RS06040 or XM25_RS14630

10. sn-Glycerol-3-phosphate:NADP+ 2-oxidoreductase, EC 1.1.1.94
   NADP + Glycerol-3-phosphate ⇌ NADPH + H+ + Glycerone-phosphate  (cytosol)
   Genes: XM25_RS17080

11. sn-Glycerol-3-phosphate:NAD+ 2-oxidoreductase, EC 1.1.1.8, 1.1.1.94
   NAD + Glycerol-3-phosphate ⇌ NADH + H+ + Glycerone-phosphate  (cytosol)
   Genes: XM25_RS17080

12. sn-Glycerol-3-phosphate:(acceptor) 2-oxidoreductase, EC 1.1.5.3, 1.1.99.5
   FAD + H+ + Glycerol-3-phosphate ⇌ Glycerone-phosphate + FADH2  (cytosol)
   Genes: XM25_RS00385

13. glycerol-3-phosphate acyltransferase (C18:0), EC 2.3.1.15
   H+ + Glycerol-3-phosphate + Octadecanoyl-ACP → ACP + 1-octadecanoyl-sn-glycerol 3-phosphate  (cytosol)
   Genes: XM25_RS09175 and XM25_RS05605

14. Lysophospholipase L1 (2-acylglycerophosphotidate, n-C18:0) (periplasm), EC 3.1.1.5
   H2O + 1-octadecanoyl-sn-glycerol 3-phosphate ⇌ H+ + Glycerol-3-phosphate + ocdca  (cytosol)
   Genes: XM25_RS06040 or XM25_RS14630

15. Phosphatidylglycerol synthase (n-C16:0), EC 2.7.8.5
   Glycerol-3-phosphate + CDP-1,2-dihexadecanoylglycerol ⇌ CMP + Phosphatidylglycerophosphate dihexadecanoyl  (cytosol)
   Genes: XM25_RS12195

16. phosphatidylglycerol phosphate phosphatase (n-C16:0), EC 3.1.3.27
   H2O + Phosphatidylglycerophosphate dihexadecanoyl → Phosphate + H+ + Phosphatidylglycerol dihexadecanoyl  (cytosol)
   Genes: XM25_RS07625

17. Phosphatidylglycerol synthase (n-C18:1), EC 2.7.8.5
   Glycerol-3-phosphate + CDP-1,2-dioctadec-11-enoylglycerol ⇌ CMP + Phosphatidylglycerophosphate dioctadec-11-enoyl  (cytosol)
   Genes: XM25_RS12195

18. phosphatidylglycerol phosphate phosphatase (n-C18:1), EC 3.1.3.27
   H2O + Phosphatidylglycerophosphate dioctadec-11-enoyl → Phosphate + H+ + Phosphatidylglycerol dioctadec-11-enoyl  (cytosol)
   Genes: XM25_RS07625

19. Lysophospholipase L2 (2-acylglycerophosphotidate, n-C18:0), EC 3.1.1.5
   H2O + 2-octadecanoyl-sn-glycerol 3-phosphate ⇌ 2 H+ + Glycerol-3-phosphate + ocdca  (cytosol)
   Genes: XM25_RS06040 or XM25_RS14630

20. Lysophospholipase L2 (2-acylglycerophosphotidate, n-C16:1), EC 3.1.1.5
   H2O + 2-hexadec-9-enoyl-sn-glycerol 3-phosphate ⇌ 2 H+ + Glycerol-3-phosphate + hexadecenoate  (cytosol)
   Genes: XM25_RS06040 or XM25_RS14630

21. glycerol-3-phosphate acyltransferase (C12:0), EC 2.3.1.15
   Glycerol-3-phosphate + Dodecanoyl-ACP → ACP + 1-dodecanoyl-sn-glycerol 3-phosphate  (cytosol)
   Genes: XM25_RS09175 and XM25_RS05605

22. 1-tetradecanoyl-sn-glycerol 3-phosphate O-acyltransferase (n-C12:0), EC 2.3.1.51
   H+ + Dodecanoyl-ACP + 1-dodecanoyl-sn-glycerol 3-phosphate → ACP + 1,2-didodecanoyl-sn-glycerol 3-phosphate  (cytosol)
   Genes: XM25_RS16815 and XM25_RS18065

23. CDP-diacylglycerol synthetase (n-C12:0), EC 2.7.7.41
   CTP + 1,2-didodecanoyl-sn-glycerol 3-phosphate ⇌ PPi + H+ + CDP-1,2-didodecanoylglycerol  (cytosol)
   Genes: XM25_RS05940

24. Phosphatidylglycerol synthase (n-C12:0), EC 2.7.8.5
   Glycerol-3-phosphate + CDP-1,2-didodecanoylglycerol ⇌ CMP + Phosphatidylglycerophosphate didodecanoyl  (cytosol)
   Genes: XM25_RS12195

25. phosphatidylglycerol phosphate phosphatase (n-C14:0), EC 3.1.3.27
   H2O + Phosphatidylglycerophosphate didodecanoyl → Phosphate + H+ + Phosphatidylglycerol didodecanoyl  (cytosol)
   Genes: XM25_RS07625

26. Phosphatidylglycerol synthase (n-C18:0), EC 2.7.8.5
   Glycerol-3-phosphate + CDP-1,2-dioctadecanoylglycerol ⇌ CMP + Phosphatidylglycerophosphate dioctadecanoyl  (cytosol)
   Genes: XM25_RS12195

27. phosphatidylglycerol phosphate phosphatase (n-C18:0), EC 3.1.3.27
   H2O + Phosphatidylglycerophosphate dioctadecanoyl → Phosphate + H+ + Phosphatidylglycerol dioctadecanoyl  (cytosol)
   Genes: XM25_RS07625

28. Lysophospholipase L2 (2-acylglycerophosphotidate, n-C16:0), EC 3.1.1.5
   H2O + 2-hexadecanoyl-sn-glycerol 3-phosphate ⇌ 2 H+ + Glycerol-3-phosphate + Palmitate  (cytosol)
   Genes: XM25_RS06040 or XM25_RS14630

29. glycerol-3-phosphate acyltransferase (C14:0), EC 2.3.1.15
   Glycerol-3-phosphate + Myristoyl-ACP → ACP + 1-tetradecanoyl-sn-glycerol 3-phosphate  (cytosol)
   Genes: XM25_RS09175 and XM25_RS05605

30. 1-tetradecanoyl-sn-glycerol 3-phosphate O-acyltransferase (n-C14:0), EC 2.3.1.51
   H+ + Myristoyl-ACP + 1-tetradecanoyl-sn-glycerol 3-phosphate → ACP + 1,2-ditetradecanoyl-sn-glycerol 3-phosphate  (cytosol)
   Genes: XM25_RS16815 and XM25_RS18065

31. CDP-diacylglycerol synthetase (n-C14:0), EC 2.7.7.41
   CTP + 1,2-ditetradecanoyl-sn-glycerol 3-phosphate ⇌ PPi + H+ + CDP-1,2-ditetradecanoylglycerol  (cytosol)
   Genes: XM25_RS05940

32. Phosphatidylglycerol synthase (n-C14:0), EC 2.7.8.5
   Glycerol-3-phosphate + CDP-1,2-ditetradecanoylglycerol ⇌ CMP + Phosphatidylglycerophosphate ditetradecanoyl  (cytosol)
   Genes: XM25_RS12195

33. phosphatidylglycerol phosphate phosphatase (n-C14:0), EC 3.1.3.27
   H2O + Phosphatidylglycerophosphate ditetradecanoyl → Phosphate + H+ + Phosphatidylglycerol ditetradecanoyl  (cytosol)
   Genes: XM25_RS07625

34. Lysophospholipase L1 (2-acylglycerophosphotidate, n-C14:0) (periplasm), EC 3.1.1.5
   H2O + 1-tetradecanoyl-sn-glycerol 3-phosphate ⇌ H+ + Glycerol-3-phosphate + Myristic acid  (cytosol)
   Genes: XM25_RS06040 or XM25_RS14630

35. glycerol-3-phosphate acyltransferase (C18:1), EC 2.3.1.15
   2 H+ + Glycerol-3-phosphate + Octadecenoyl-ACP → ACP + 1-octadec-11-enoyl-sn-glycerol 3-phosphate  (cytosol)
   Genes: XM25_RS09175 and XM25_RS05605

36. 1-octadec-7-enoyl-sn-glycerol 3-phosphate O-acyltransferase (n-C18:1), EC 2.3.1.51
   H+ + Octadecenoyl-ACP + 1-octadec-11-enoyl-sn-glycerol 3-phosphate → ACP + 1,2-dioctadec-11-enoyl-sn-glycerol 3-phosphate  (cytosol)
   Genes: XM25_RS16815 and XM25_RS18065

37. CDP-diacylglycerol synthetase (n-C18:1), EC 2.7.7.41
   CTP + 1,2-dioctadec-11-enoyl-sn-glycerol 3-phosphate ⇌ PPi + H+ + CDP-1,2-dioctadec-11-enoylglycerol  (cytosol)
   Genes: XM25_RS05940

38. Phosphatidylglycerol synthase (n-C14:1), EC 2.7.8.5
   Glycerol-3-phosphate + CDP-1,2-ditetradec-7-enoylglycerol ⇌ CMP + Phosphatidylglycerophosphate ditetradec-7-enoyl  (cytosol)
   Genes: XM25_RS12195

39. phosphatidylglycerol phosphate phosphatase (n-C14:1), EC 3.1.3.27
   H2O + Phosphatidylglycerophosphate ditetradec-7-enoyl → Phosphate + H+ + Phosphatidylglycerol ditetradec-7-enoyl  (cytosol)
   Genes: XM25_RS07625

40. Lysophospholipase L2 (2-acylglycerophosphotidate, n-C14:0), EC 3.1.1.5
   H2O + 2-tetradecanoyl-sn-glycerol 3-phosphate ⇌ 2 H+ + Glycerol-3-phosphate + Myristic acid  (cytosol)
   Genes: XM25_RS06040 or XM25_RS14630

41. glycerol-3-phosphate acyltransferase (C14:1), EC 2.3.1.15
   2 H+ + Glycerol-3-phosphate + Tetradecenoyl-ACP → ACP + 1-tetradec-7-enoyl-sn-glycerol 3-phosphate  (cytosol)
   Genes: XM25_RS09175 and XM25_RS05605

42. Lysophospholipase L1 (2-acylglycerophosphotidate, n-C14:1) (periplasm), EC 3.1.1.5
   H2O + 1-tetradec-7-enoyl-sn-glycerol 3-phosphate → 2 H+ + Glycerol-3-phosphate + tetradecenoate  (cytosol)
   Genes: XM25_RS06040 or XM25_RS14630

43. glycerol-3-phosphate acyltransferase (C16:1), EC 2.3.1.15
   2 H+ + Glycerol-3-phosphate + Hexadecenoyl-ACP → ACP + 1-hexadec-9-enoyl-sn-glycerol 3-phosphate  (cytosol)
   Genes: XM25_RS09175 and XM25_RS05605

44. 1-hexadec-7-enoyl-sn-glycerol 3-phosphate O-acyltransferase (n-C16:1), EC 2.3.1.51
   H+ + Hexadecenoyl-ACP + 1-hexadec-9-enoyl-sn-glycerol 3-phosphate → ACP + 1,2-dihexadec-9-enoyl-sn-glycerol 3-phosphate  (cytosol)
   Genes: XM25_RS16815 and XM25_RS18065

45. CDP-diacylglycerol synthetase (n-C16:1), EC 2.7.7.41
   CTP + 1,2-dihexadec-9-enoyl-sn-glycerol 3-phosphate ⇌ PPi + H+ + CDP-1,2-dihexadec-9-enoylglycerol  (cytosol)
   Genes: XM25_RS05940

46. Phosphatidylglycerol synthase (n-C16:1), EC 2.7.8.5
   Glycerol-3-phosphate + CDP-1,2-dihexadec-9-enoylglycerol ⇌ CMP + Phosphatidylglycerophosphate dihexadec-9-enoyl  (cytosol)
   Genes: XM25_RS12195

47. phosphatidylglycerol phosphate phosphatase (n-C16:1), EC 3.1.3.27
   H2O + Phosphatidylglycerophosphate dihexadec-9-enoyl → Phosphate + H+ + Phosphatidylglycerol dihexadec-9-enoyl  (cytosol)
   Genes: XM25_RS07625

48. Lysophospholipase L1 (2-acylglycerophosphotidate, n-C16:1) (periplasm), EC 3.1.1.5
   H2O + 1-hexadec-9-enoyl-sn-glycerol 3-phosphate ⇌ 2 H+ + Glycerol-3-phosphate + hexadecenoate  (cytosol)
   Genes: XM25_RS06040 or XM25_RS14630

49. glycerol-3-phosphate acyltransferase (C16:0), EC 2.3.1.15
   2 H+ + Glycerol-3-phosphate + Palmitoyl-ACP → ACP + 1-hexadecanoyl-sn-glycerol 3-phosphate  (cytosol)
   Genes: XM25_RS09175 and XM25_RS05605

50. 1-hexadecanoyl-sn-glycerol 3-phosphate O-acyltransferase (n-C16:0), EC 2.3.1.51
   H+ + Palmitoyl-ACP + 1-hexadecanoyl-sn-glycerol 3-phosphate → ACP + 1,2-dihexadecanoyl-sn-glycerol 3-phosphate  (cytosol)
   Genes: XM25_RS16815 and XM25_RS18065

51. CDP-diacylglycerol synthetase (n-C16:0), EC 2.7.7.41
   CTP + 1,2-dihexadecanoyl-sn-glycerol 3-phosphate ⇌ PPi + H+ + CDP-1,2-dihexadecanoylglycerol  (cytosol)
   Genes: XM25_RS05940

52. Lysophospholipase L1 (2-acylglycerophosphoglycerol, n-C16:1) (periplasm), EC 3.1.1.5
   H2O + 1-Acyl-sn-glycero-3-phosphoglycerol hexadec-9-enoyl ⇌ H+ + Glycerophosphoglycerol + hexadecenoate  (cytosol)
   Genes: XM25_RS06040 or XM25_RS14630

53. Glycerophosphodiester phosphodiesterase (Glycerophosphoglycerol), EC 3.1.4.46
   H2O + Glycerophosphoglycerol → H+ + Glycerol-3-phosphate + Glycerol  (cytosol)
   Genes: XM25_RS08335 and XM25_RS08965 and XM25_RS10250 and XM25_RS09235 and XM25_RS04485 and XM25_RS02480

54. Lysophospholipase L2 (2-acylglycerophosphoglycerol, n-C12:0), EC 3.1.1.5
   H2O + 2-Acyl-sn-glycero-3-phosphoglycerol dodecanoyl ⇌ H+ + ddca + Glycerophosphoglycerol  (cytosol)
   Genes: XM25_RS06040 or XM25_RS14630

55. Lysophospholipase L1 (2-acylglycerophosphoethanolamine, n-C12:0) (periplasm), EC 3.1.1.5
   H2O + 1-Acyl-sn-glycero-3-phosphoethanolamine dodecanoyl ⇌ H+ + Glycerophosphoethanolamine + ddca  (cytosol)
   Genes: XM25_RS06040 or XM25_RS14630

56. Lysophospholipase L2 (2-acylglycerophosphoethanolamine, n-C18:1), EC 3.1.1.5
   H2O + 2-Acyl-sn-glycero-3-phosphoethanolamine octadec-11-enoyl ⇌ H+ + Glycerophosphoethanolamine + octadecenoate  (cytosol)
   Genes: XM25_RS06040 or XM25_RS14630

57. Lysophospholipase L2 (2-acylglycerophosphoethanolamine, n-C14:0), EC 3.1.1.5
   H2O + 2-Acyl-sn-glycero-3-phosphoethanolamine tetradecanoyl ⇌ H+ + Glycerophosphoethanolamine + Myristic acid  (cytosol)
   Genes: XM25_RS06040 or XM25_RS14630

58. Lysophospholipase L2 (2-acylglycerophosphoethanolamine, n-C18:0), EC 3.1.1.5
   H2O + 2-Acyl-sn-glycero-3-phosphoethanolamine (n-C18:0) ⇌ H+ + Glycerophosphoethanolamine + ocdca  (cytosol)
   Genes: XM25_RS06040 or XM25_RS14630

59. Lysophospholipase L1 (2-acylglycerophosphoethanolamine, n-C14:0) (periplasm), EC 3.1.1.5
   H2O + 1-Acyl-sn-glycero-3-phosphoethanolamine tetradecanoyl ⇌ H+ + Glycerophosphoethanolamine + Myristic acid  (cytosol)
   Genes: XM25_RS06040 or XM25_RS14630

60. sn-Glycero-3-phosphoethanolamine glycerophosphohydrolase, EC 3.1.4.2, 3.1.4.46
   H2O + Glycerophosphoethanolamine → H+ + Glycerol-3-phosphate + Aminoethanol  (cytosol)
   Genes: XM25_RS08335 and XM25_RS08965 and XM25_RS10250 and XM25_RS09235 and XM25_RS04485 and XM25_RS02480

61. Lysophospholipase L1 (2-acylglycerophosphoethanolamine, n-C16:0) (periplasm), EC 3.1.1.5
   H2O + 1-Acyl-sn-glycero-3-phosphoethanolamine hexadecanoyl ⇌ H+ + Palmitate + Glycerophosphoethanolamine  (cytosol)
   Genes: XM25_RS06040 or XM25_RS14630

62. Lysophospholipase L1 (2-acylglycerophosphoglycerol, n-C16:0) (periplasm), EC 3.1.1.5
   H2O + 1-Acyl-sn-glycero-3-phosphoglycerol hexadecanoyl ⇌ H+ + Palmitate + Glycerophosphoglycerol  (cytosol)
   Genes: XM25_RS06040 or XM25_RS14630

63. Lysophospholipase L2 (2-acylglycerophosphoglycerol, n-C16:0), EC 3.1.1.5
   H2O + 2-Acyl-sn-glycero-3-phosphoglycerol hexadecanoyl ⇌ H+ + Palmitate + Glycerophosphoglycerol  (cytosol)
   Genes: XM25_RS06040 or XM25_RS14630

64. Lysophospholipase L1 (2-acylglycerophosphoglycerol, n-C18:0) (periplasm), EC 3.1.1.5
   H2O + 1-Acyl-sn-glycero-3-phosphoglycerol octadecanoyl ⇌ H+ + ocdca + Glycerophosphoglycerol  (cytosol)
   Genes: XM25_RS06040 or XM25_RS14630

65. Lysophospholipase L2 (2-acylglycerophosphoglycerol, n-C18:0), EC 3.1.1.5
   H2O + 2-Acyl-sn-glycero-3-phosphoglycerol octadecanoyl ⇌ H+ + ocdca + Glycerophosphoglycerol  (cytosol)
   Genes: XM25_RS06040 or XM25_RS14630

66. Lysophospholipase L1 (2-acylglycerophosphoglycerol, n-C14:1) (periplasm), EC 3.1.1.5
   H2O + 1-Acyl-sn-glycero-3-phosphoglycerol tetradec-7-enoyl ⇌ H+ + Glycerophosphoglycerol + tetradecenoate  (cytosol)
   Genes: XM25_RS06040 or XM25_RS14630

67. Lysophospholipase L2 (2-acylglycerophosphoglycerol, n-C14:0), EC 3.1.1.5
   H2O + 2-Acyl-sn-glycero-3-phosphoglycerol tetradecanoyl ⇌ H+ + Glycerophosphoglycerol + Myristic acid  (cytosol)
   Genes: XM25_RS06040 or XM25_RS14630

68. Lysophospholipase L2 (2-acylglycerophosphoglycerol, n-C18:1), EC 3.1.1.5
   H2O + 2-Acyl-sn-glycero-3-phosphoglycerol octadec-11-enoyl ⇌ H+ + Glycerophosphoglycerol + octadecenoate  (cytosol)
   Genes: XM25_RS06040 or XM25_RS14630

69. Lysophospholipase L1 (2-acylglycerophosphoglycerol, n-C12:0) (periplasm), EC 3.1.1.5
   H2O + 1-Acyl-sn-glycero-3-phosphoglycerol dodecanoyl ⇌ H+ + ddca + Glycerophosphoglycerol  (cytosol)
   Genes: XM25_RS06040 or XM25_RS14630

70. Lysophospholipase L1 (2-acylglycerophosphoglycerol, n-C14:0) (periplasm), EC 3.1.1.5
   H2O + 1-Acyl-sn-glycero-3-phosphoglycerol tetradecanoyl ⇌ H+ + Glycerophosphoglycerol + Myristic acid  (cytosol)
   Genes: XM25_RS06040 or XM25_RS14630

71. Lysophospholipase L1 (2-acylglycerophosphoglycerol, n-C18:1) (periplasm), EC 3.1.1.5
   H2O + 1-Acyl-sn-glycero-3-phosphoglycerol octadec-11-enoyl ⇌ H+ + Glycerophosphoglycerol + octadecenoate  (cytosol)
   Genes: XM25_RS06040 or XM25_RS14630

72. Lysophospholipase L2 (2-acylglycerophosphoglycerol, n-C16:1), EC 3.1.1.5
   H2O + 2-Acyl-sn-glycero-3-phosphoglycerol hexadec-9-enoyl ⇌ H+ + Glycerophosphoglycerol + hexadecenoate  (cytosol)
   Genes: XM25_RS06040 or XM25_RS14630

73. Lysophospholipase L2 (2-acylglycerophosphoethanolamine, n-C16:1), EC 3.1.1.5
   H2O + 2-Acyl-sn-glycero-3-phosphoethanolamine hexadec-9-enoyl ⇌ H+ + Glycerophosphoethanolamine + hexadecenoate  (cytosol)
   Genes: XM25_RS06040 or XM25_RS14630

74. Lysophospholipase L1 (2-acylglycerophosphoethanolamine, n-C14:1) (periplasm), EC 3.1.1.5
   H2O + 1-Acyl-sn-glycero-3-phosphoethanolamine tetradec-7-enoyl ⇌ H+ + Glycerophosphoethanolamine + tetradecenoate  (cytosol)
   Genes: XM25_RS06040 or XM25_RS14630

75. 1-tetradec-7-enoyl-sn-glycerol 3-phosphate O-acyltransferase (n-C14:1), EC 2.3.1.51
   H+ + Tetradecenoyl-ACP + 1-tetradec-7-enoyl-sn-glycerol 3-phosphate → ACP + 1,2-ditetradec-7-enoyl-sn-glycerol 3-phosphate  (cytosol)
   Genes: XM25_RS16815 and XM25_RS18065

76. CDP-diacylglycerol synthetase (n-C14:1), EC 2.7.7.41
   CTP + 1,2-ditetradec-7-enoyl-sn-glycerol 3-phosphate ⇌ PPi + H+ + CDP-1,2-ditetradec-7-enoylglycerol  (cytosol)
   Genes: XM25_RS05940

77. 1-octadecanoyl-sn-glycerol 3-phosphate O-acyltransferase (n-C18:0), EC 2.3.1.51
   2 H+ + Octadecanoyl-ACP + 1-octadecanoyl-sn-glycerol 3-phosphate → ACP + 1,2-dioctadecanoyl-sn-glycerol 3-phosphate  (cytosol)
   Genes: XM25_RS16815 and XM25_RS18065

78. CDP-diacylglycerol synthetase (n-C18:0), EC 2.7.7.41
   CTP + 1,2-dioctadecanoyl-sn-glycerol 3-phosphate ⇌ PPi + H+ + CDP-1,2-dioctadecanoylglycerol  (cytosol)
   Genes: XM25_RS05940

79. Phosphatidylserine syntase (n-C18:0), EC 2.7.8.8
   L-Serine + CDP-1,2-dioctadecanoylglycerol → CMP + 2 H+ + phosphatidylserine dioctadecanoyl  (cytosol)

80. Phosphatidylserine decarboxylase (n-C18:0), EC 4.1.1.65
   2 H+ + phosphatidylserine dioctadecanoyl → CO2 + phosphatidylethanolamine dioctadecanoyl  (cytosol)

81. sn-Glycero-3-phosphocholine glycerophosphohydrolase, EC 3.1.4.2, 3.1.4.46
   H2O + Glycerophosphocholine → H+ + Glycerol-3-phosphate + Choline  (cytosol)
   Genes: XM25_RS08335 and XM25_RS08965 and XM25_RS10250 and XM25_RS09235 and XM25_RS04485 and XM25_RS02480

82. Lysophospholipase L2 (2-acylglycerophosphoglycerol, n-C14:1), EC 3.1.1.5
   H2O + 2-Acyl-sn-glycero-3-phosphoglycerol tetradec-7-enoyl → H+ + Glycerophosphoglycerol + tetradecenoate  (cytosol)
   Genes: XM25_RS06040 or XM25_RS14630

83. Lysophospholipase L2 (2-acylglycerophosphoethanolamine, n-C14:1), EC 3.1.1.5
   H2O + 2-Acyl-sn-glycero-3-phosphoethanolamine tetradec-7-enoyl → H+ + Glycerophosphoethanolamine + tetradecenoate  (cytosol)
   Genes: XM25_RS06040 or XM25_RS14630

84. Lysophospholipase L1 (2-acylglycerophosphoethanolamine, n-C18:0) (periplasm), EC 3.1.1.5
   H2O + H+ + L-2-Lysophosphatidylethanolamine → Glycerophosphoethanolamine + ocdca  (cytosol)
   Genes: XM25_RS06040 or XM25_RS14630

85. Lysophospholipase L2 (2-acylglycerophosphotidate, n-C14:1), EC 3.1.1.5
   H2O + 2-tetradec-7-enoyl-sn-glycerol 3-phosphate → 2 H+ + Glycerol-3-phosphate + tetradecenoate  (cytosol)
   Genes: XM25_RS06040 or XM25_RS14630

Genes: XM25_RS06040, XM25_RS14630, XM25_RS16815, XM25_RS18065, XM25_RS05940, XM25_RS08335, XM25_RS08965, XM25_RS10250, XM25_RS09235, XM25_RS04485, XM25_RS02480, XM25_RS07625, XM25_RS17080, XM25_RS09175, XM25_RS05605, XM25_RS12195, XM25_RS00385

Subsystem: Glycerophospholipid metabolism